# Lipid metabolism > lipid degradation > triacylglycerol lipase activities > diacyl-/triacylglycerol lipase activities

Organism: Allium sativum
Source: MapMan bin assignment (PLAZA 5.0)

Lipid metabolism > lipid degradation > triacylglycerol lipase activities > diacyl-/triacylglycerol lipase activities > lipase (Patatin/SDP) (1):
- Asa7G02357

Lipid metabolism > lipid degradation > triacylglycerol lipase activities > diacyl-/triacylglycerol lipase activities > lipase (LIP) (7):
Asa5G04071, Asa7G04994, Asa7G04962, Asa2G03424, Asa6G05511, Asa7G04966, Asa7G04998

Lipid metabolism > lipid degradation > triacylglycerol lipase activities > diacyl-/triacylglycerol lipase activities > lipase (OBL) (4):
- Asa8G02146
- Asa8G02164
- Asa8G02147
- Asa8G02159

Lipid metabolism > lipid degradation > triacylglycerol lipase activities > diacyl-/triacylglycerol lipase activities > lipase (ATGL) (4):
Asa2G05875, Asa2G05876, Asa7G02588, Asa2G05877

Identifier: 5.7.1.2
Parent bin: Lipid metabolism > lipid degradation > triacylglycerol lipase activities
Child terms with annotated genes: Lipid metabolism > lipid degradation > triacylglycerol lipase activities > diacyl-/triacylglycerol lipase activities > lipase (Patatin/SDP) (1); Lipid metabolism > lipid degradation > triacylglycerol lipase activities > diacyl-/triacylglycerol lipase activities > lipase (LIP) (7); Lipid metabolism > lipid degradation > triacylglycerol lipase activities > diacyl-/triacylglycerol lipase activities > lipase (OBL) (4); Lipid metabolism > lipid degradation > triacylglycerol lipase activities > diacyl-/triacylglycerol lipase activities > lipase (ATGL) (4)
